One subsystem of EMBL GEMs Psychroflexus gondwanensis ACAM 44, a genome-scale metabolic model of Psychroflexus gondwanensis ACAM 44: 4 reactions and 4 genes.
The model file names no subsystems; reactions are grouped by the subsystem or pathway that their identifiers have in BiGG, VMH, KEGG or MetaCyc, so a group may be only a fragment of its pathway.

- H2O + 3'-GMP -> Guanosine + Phosphate in the cytosol. 3  nucleotidase  guanosine 3  phosphate (EC 3.1.3.6), encoded by WP_003437383.1.
- ATP + Deoxycytidine -> ADP + DCMP + H+ in the cytosol. Deoxycytidine kinase (EC 2.7.1.145, 2.7.1.213, 2.7.1.74), encoded by WP_003441278.1.
- ATP + Deoxyinosine -> ADP + DIMP in the cytosol. Deoxyinosine kinase, encoded by WP_003438957.1.
- ATP + 2-(Formamido)-N1-(5-phospho-D-ribosyl)acetamidine -> ADP + 5-amino-1-(5-phospho-D-ribosyl)imidazole + H+ + Phosphate in the cytosol. Phosphoribosylaminoimidazole synthetase (EC 6.3.3.1), encoded by WP_003436308.1.

Genes: WP_003437383.1, WP_003441278.1, WP_003438957.1, WP_003436308.1

Subsystem: Nucleotides and nucleic acids